Organism: Desulfovibrio piger ATCC 29098
Category: Metabolite Pathway / Metabolic
Propagated by homology from SMP0001035

Description
Fatty acid oxidation is also known as beta-oxidation. Fatty acids are an important energy source because they are anhydrous and can be reduced. Fatty acids are good sources of energy as they yield more energy than carbohydrates. The fatty acid oxidation pathway degrades fatty acids into acetyl-CoA under anaerobic and aerobic conditions. Enzymes of this pathway can process short and long chain fatty acids. The first step in the pathway is the conversion of acyl-CoA to enoyl-CoA. The pathway continues in a cycle, each turn removing two carbon atoms from the input acyl-CoA to produce acetyl-CoA. Each turn also produces NADH.

Reactions among these elements
1. Hexanoyl-CoA + Hydrogen Ion + an oxidized electron-transfer flavoprotein  => Reduced electron-transfer flavoprotein + (2E)-Hexenoyl-CoA

Proteins
3-oxoacyl-[acyl-carrier-protein] synthase 2; Acyl carrier protein

Genes in the diagram
DESPIG_02053, DESPIG_01764, fabF, DESPIG_00267, DESPIG_02373

Compounds and other labels in the diagram
(2E)-Hexenoyl-CoA; 3-Hydroxyhexanoyl-CoA; 3-Oxohexanoyl-CoA; Acetyl-CoA; Adenosine monophosphate; Adenosine triphosphate; an oxidized electron-transfer flavoprotein ; Butyryl-CoA; Caproic acid; Coenzyme A; Fatty acid; Hexanoyl-CoA; Hydrogen Ion; NAD; NADH; Protein; Reduced electron-transfer flavoprotein; Water

Pathway: Fatty Acid Oxidation (Hexanoate) (SMP0377804)